EMBL GEMs Deefgea rivuli DSM 18356: genome-scale metabolic model of Deefgea rivuli DSM 18356
Built automatically with CarveMe from the RefSeq genome (Machado et al. 2018, PMID 30192979).

The model has 1645 reactions, 1205 metabolites and 739 genes. Metabolites by compartment: cytosol 817, periplasm 235, extracellular space 153.
The model file names no subsystems; reactions are grouped by the subsystem or pathway that their identifiers have in BiGG, VMH, KEGG or MetaCyc, so a group may be only a fragment of its pathway.

Subsystems (reactions, genes):
- Glycerophospholipid metabolism: 175, 23
- Exchange and demand reactions: 155, 0
- Cofactor and Prosthetic Group Biosynthesis: 138, 114
- Cell Envelope Biosynthesis: 124, 42
- Transport, Inner Membrane: 123, 61
- Nucleotide Salvage Pathway: 98, 57
- Transport, Outer Membrane Porin: 83, 3
- Transport: 53, 56
- Alternate Carbon Metabolism: 52, 51
- Membrane Lipid Metabolism: 51, 19
- Inorganic Ion Transport and Metabolism: 36, 31
- Lipopolysaccharide Biosynthesis / Recycling: 35, 27
- Arginine and proline metabolism: 32, 29
- Murein Recycling: 31, 21
- Transport, extracellular: 26, 17
- Transport, Outer Membrane: 24, 7
- PHAs Metabolism: 24, 3
- Purine and Pyrimidine Biosynthesis: 24, 22
- Tyrosine, Tryptophan, and Phenylalanine Metabolism: 19, 25
- Glycolysis / Gluconeogenesis: 19, 25
- Oxidative Phosphorylation: 17, 25
- Valine, leucine, and isoleucine metabolism: 15, 11
- Threonine and Lysine Metabolism: 13, 13
- Pentose phosphate pathway: 13, 10
- Pyruvate metabolism: 12, 15
- Membrane Metabolism: 12, 3
- Folate Metabolism: 12, 14
- Murein Biosynthesis: 12, 8
- Cysteine Metabolism: 11, 17
- Methionine Metabolism: 11, 12
- Citric Acid Cycle: 10, 11
- Nitrogen metabolism: 10, 9
- Reactions with no subsystem: 10, 9
- Histidine metabolism: 10, 13
- Alanine and Aspartate Metabolism: 9, 12
- Glycine and Serine Metabolism: 7, 6
- 4 hydroxyphenylacetate catabolism: 6, 3
- Nucleotides and nucleic acids: 6, 1
- Lysine metabolism: 6, 3
- Fatty acid activation: 6, 1
- Anaplerotic Reactions: 6, 6
- Glutamate metabolism: 5, 10
- NAD Metabolism: 5, 3
- Methylglyoxal Metabolism: 4, 4
- Fatty Acid Metabolism: 4, 0
- Aromatic Acid Breakdown: 3, 4
- Tyrosine metabolism: 3, 1
- Lipids: 3, 1
- Vitamins and Cofactor Biosynthesis: 3, 3
- TCA cycle: 3, 3
- Amino Acid Metabolism: 3, 2
- Purine metabolism: 3, 0
- Polyprenyl Metabolism: 3, 2
- Valine, leucine and isoleucine degradation: 3, 3
- Glycine, serine, alanine, and threonine metabolism: 3, 3
- Fatty Acid Degradation: 2, 2
- Purine synthesis: 2, 1
- Sulfur metabolism: 2, 3
- Starch and sucrose metabolism: 2, 2
- Aromatic Compound degradation: 2, 0
- Folate biosynthesis: 2, 1
- Riboflavin metabolism: 2, 2
- Fructose and mannose metabolism: 2, 2
- Energy Metabolism: 2, 3
- Amino acids and related molecules: 2, 1
- Biomass and maintenance functions: 2, 3
- Gluconeogenesis: 2, 2
- Respiration: 2, 2
- Benzoate degradation: 1, 1
- Aminosugars metabolism: 1, 0
- Pyruvate Met: 1, 1
- Coenzymes and prosthetic groups: 1, 0
- Purine metabolism (De novo): 1, 2
- Stickland Reaction: 1, 1
- Glycerolipid metabolism: 1, 2
- Alternate Carbon and Nitrogen source, Amines and Polyamines Metabolism: 1, 0
- Other Amino Acid Metabolism: 1, 2
- Pyrimidine metabolism: 1, 2
- Phenylacetyl-CoA pathway: 1, 0
- Glyoxylate Metabolism: 1, 1
- Glutathione metabolism: 1, 2
- Butanoate metabolism: 1, 2
- Central Metabolism: 1, 1
- Carbohydrates and related molecules: 1, 1
- Other: 1, 0
- Nitrite metabolism: 1, 1
- Phenylalanine metabolism: 1, 0
- Propanoate metabolism: 1, 0
- Redox Metabolism: 1, 1
- ATP-driven transport: 1, 0
- Galactose metabolism: 1, 0
- Raffinose Metabolism: 1, 2
- Alternate Carbon source: 1, 1
- Pentose and glucuronate interconversions: 1, 0
- Nucleotides: 1, 2
- Glycine, serine and threonine metabolism: 1, 1
- Alanine, aspartate and glutamate metabolism: 1, 1
- Glyoxylate and dicarboxylate metabolism: 1, 0
- Oxidoreduction of electron transfer metabolites: 1, 1
- FUM transport: 1, 1
- Cofactor and Prosthetic Group Metabolism: 1, 4
- Tryptophan metabolism: 1, 2
- UREA CYCLE: 1, 0

Biomass reaction Biomass reaction: 0.000215957 10-Formyltetrahydrofolate + 0.497466 L-Alanine + 0.000215957 S-Adenosyl-L-methionine + 0.286451 L-Arginine + 0.233442 L-Asparagine + 0.233442 L-Aspartate + 52.4155 ATP + 0.00504062 Calcium + 0.00504062 Chloride + 0.000557809 Coenzyme A + 9.68419e-05 Co2+ + 0.129292 CTP + 0.000686609 Cu2+ + 0.0886878 L-Cysteine + 0.0253397 DATP + 0.0261638 DCTP + 0.0261638 DGTP + 0.0253397 DTTP + 0.000215957 Flavin adenine dinucleotide oxidized + 0.00650293 Fe2+ + 0.00756142 Fe3+ + 0.254849 L-Glutamine + 0.254849 L-Glutamate + 0.59329 Glycine + 0.208303 GTP + 47.0666 H2O + 0.0917461 L-Histidine + 0.281354 L-Isoleucine + 0.189029 Potassium + 0.436303 L-Leucine + 0.332324 L-Lysine + 0.148832 L-Methionine + 0.00840103 Magnesium + 0.000215957 5,10-Methylenetetrahydrofolate + 0.000669178 Mn2+ + 9.68419e-05 Menaquinol 8 + 0.00177318 Nicotinamide adenine dinucleotide + 0.000432883 Nicotinamide adenine dinucleotide phosphate + 0.179414 L-Phenylalanine + 0.214074 L-Proline + 0.000215957 Pyridoxal 5'-phosphate + 0.000215957 Riboflavin + 0.208977 L-Serine + 0.004201 Sulfate + 0.000215957 5,6,7,8-Tetrahydrofolate + 0.000215957 Thiamine diphosphate + 0.245675 L-Threonine + 0.0550478 L-Tryptophan + 0.133541 L-Tyrosine + 0.0968419 Undecaprenyl-diphospho-N-acetylmuramoyl-(N-acetylglucosamine)-L-ala-D-glu-meso-2,6-diaminopimeloyl-D-ala-D-ala + 0.139553 UTP + 0.409798 L-Valine + 0.000330231 Zinc => 52.2462 ADP + 52.2462 H+ + 52.242 Phosphate + 0.749462 Diphosphate